EMBL GEMs Lactobacillus diolivorans DSM 14421: Transport, extracellular
Organism: Lactobacillus diolivorans DSM 14421
35 reactions and 22 genes.
The model file names no subsystems; reactions are grouped by the subsystem or pathway that their identifiers have in BiGG, VMH, KEGG or MetaCyc, so a group may be only a fragment of its pathway.

reaction | equation | compartment | EC | gene rule | PMID
ACALDt: Acetaldehyde reversible transport | Acetaldehyde [extracellular space] ⇌ Acetaldehyde [cytosol] | several | - | none (spontaneous) | -
ALAt2r: L alanine reversible transport via proton symport | L-Alanine [extracellular space] + H+ [extracellular space] ⇌ L-Alanine [cytosol] + H+ [cytosol] | several | - | WP_057865218.1 | -
ARGt2r: L arganine reversible transport via proton symport | L-Arginine [extracellular space] + H+ [extracellular space] → L-Arginine [cytosol] + H+ [cytosol] | several | - | WP_057864239.1 | -
ARGt5r: ARGtiDF | L-Arginine [extracellular space] ⇌ L-Arginine [cytosol] | several | - | WP_057866067.1 | -
BUTt2r: Butyrate transport via proton symport, reversible | Butyrate (n-C4:0) [extracellular space] + H+ [extracellular space] ⇌ Butyrate (n-C4:0) [cytosol] + H+ [cytosol] | several | - | - | -
BZt: Benzoate transport (diffusion) | Benzoate [extracellular space] ⇌ Benzoate [cytosol] | several | - | none (spontaneous) | -
CITt7: Citrate transport via succinate antiport | Succinate [cytosol] + Citrate [extracellular space] → Citrate [cytosol] + Succinate [extracellular space] | several | - | - | -
CO2t: CO2 transporter via diffusion | CO2 [extracellular space] ⇌ CO2 [cytosol] | several | - | none (spontaneous) | -
CYTDt4: Cytidine transport in via sodium symport | Cytidine [extracellular space] + Sodium [extracellular space] → Cytidine [cytosol] + Sodium [cytosol] | several | - | WP_057864524.1 | -
GLCt2: D-glucose transport in via proton symport | D-Glucose [extracellular space] + H+ [extracellular space] → D-Glucose [cytosol] + H+ [cytosol] | several | - | WP_057864809.1 | -
GLYALDt: Glyceraldehyde facilitated diffusion | D-Glyceraldehyde [extracellular space] ⇌ D-Glyceraldehyde [cytosol] | several | - | ACZYQ1_RS02670 [WP_057866216_1] | -
GLYCt: Glycerol transport via channel | Glycerol [cytosol] ⇌ Glycerol [extracellular space] | several | - | ACZYQ1_RS02670 [WP_057866216_1] | -
GLYt2r: Glycine reversible transport via proton symport | Glycine [extracellular space] + H+ [extracellular space] ⇌ Glycine [cytosol] + H+ [cytosol] | several | - | WP_057865218.1 or ACZYQ1_RS07120 [WP_057865245_1] or WP_057865464.1 | -
GUAt2r: Guanine reversible transport via proton symport | Guanine [extracellular space] + H+ [extracellular space] → Guanine [cytosol] + H+ [cytosol] | several | - | WP_057864525.1 or WP_057865290.1 | -
H2Ot: H2O transport via diffusion | H2O [extracellular space] ⇌ H2O [cytosol] | several | - | none (spontaneous) | -
H2St | Hydrogen sulfide [extracellular space] ⇌ Hydrogen sulfide [cytosol] | several | - | none (spontaneous) | -
HXANt2r: Hypoxanthine reversible transport via proton symport | H+ [extracellular space] + Hypoxanthine [extracellular space] → H+ [cytosol] + Hypoxanthine [cytosol] | several | - | WP_057864525.1 or WP_057865290.1 | -
Kt2r: Potassium reversible transport  via proton symport | H+ [extracellular space] + Potassium [extracellular space] → H+ [cytosol] + Potassium [cytosol] | several | - | WP_057864681.1 or WP_057866203.1 | -
LCTSt: Lactose transport via proton symport | H+ [extracellular space] + Lactose [extracellular space] ⇌ H+ [cytosol] + Lactose [cytosol] | several | - | WP_057864949.1 | -
LYSt2r: L lysine reversible transport via proton symport | H+ [extracellular space] + L-Lysine [extracellular space] → H+ [cytosol] + L-Lysine [cytosol] | several | - | ACZYQ1_RS00710 [WP_057864757_1] | -
LYSt5r: LYStiDF | L-Lysine [extracellular space] ⇌ L-Lysine [cytosol] | several | - | WP_057866067.1 | -
MELIBt2: Melibiose transport in via symport | H+ [extracellular space] + Melibiose [extracellular space] → H+ [cytosol] + Melibiose [cytosol] | several | - | WP_083484930.1 | -
NAt3_1: Sodium proton antiporter  HNA is 11 | Sodium [cytosol] + H+ [extracellular space] → H+ [cytosol] + Sodium [extracellular space] | several | - | WP_057865034.1 or ACZYQ1_RS13655 [WP_057865443_1] | -
NAt3_15: Sodium proton antiporter (H:NA is 1.5) | 2 Sodium [cytosol] + 3 H+ [extracellular space] → 3 H+ [cytosol] + 2 Sodium [extracellular space] | several | - | WP_057865058.1 | -
NCAMUP: Nicotinamide acid uptake | Nicotinamide [extracellular space] → Nicotinamide [cytosol] | several | - | - | -
NH4t: Ammonia reversible transport | Ammonium [extracellular space] ⇌ Ammonium [cytosol] | several | - | WP_057865192.1 (can also be spontaneous) | -
O2t: O2 transport  diffusion | O2 [extracellular space] ⇌ O2 [cytosol] | several | - | none (spontaneous) | -
PNTOt4: Pantothenate sodium symporter | Sodium [extracellular space] + (R)-Pantothenate [extracellular space] ⇌ Sodium [cytosol] + (R)-Pantothenate [cytosol] | several | - | - | -
SPMDt3: Spermidine transport out via proton antiport | Spermidine [cytosol] + H+ [extracellular space] → H+ [cytosol] + Spermidine [extracellular space] | several | - | ACZYQ1_RS07295 [WP_057864102_1] | -
THMDt4: Thymidine transport in via sodium symport | Sodium [extracellular space] + Thymidine [extracellular space] → Sodium [cytosol] + Thymidine [cytosol] | several | - | WP_057864524.1 | -
UREAt: Urea transport via facilitate diffusion | Urea [extracellular space] ⇌ Urea [cytosol] | several | - | ACZYQ1_RS02670 [WP_057866216_1] | -
URIt4: Uridine transport in via sodium symport | Sodium [extracellular space] + Uridine [extracellular space] → Sodium [cytosol] + Uridine [cytosol] | several | - | WP_057864524.1 | -
XANt: Xanthine reversible transport | Xanthine [extracellular space] ⇌ Xanthine [cytosol] | several | - | ACZYQ1_RS07510 [WP_015639740_1] | -
ORNt: Ornithine transport via diffusion | Ornithine [extracellular space] ⇌ Ornithine [cytosol] | several | - | WP_057866067.1 | -
PTRCORNt7: Putrescine/ornithine antiporter | Ornithine [cytosol] + Putrescine [extracellular space] ⇌ Putrescine [cytosol] + Ornithine [extracellular space] | several | - | WP_057864853.1 | -

Genes: WP_057865218.1, WP_057864239.1, WP_057866067.1, WP_057864524.1, WP_057864809.1, ACZYQ1_RS02670, ACZYQ1_RS07120, WP_057865464.1, WP_057864525.1, WP_057865290.1, WP_057864681.1, WP_057866203.1, WP_057864949.1, ACZYQ1_RS00710, WP_083484930.1, WP_057865034.1, ACZYQ1_RS13655, WP_057865058.1, WP_057865192.1, WP_057864853.1, ACZYQ1_RS07295, ACZYQ1_RS07510